Clusters of the STRING functional association network
Organism: Nitratireductor aquibiodomus
Each line gives the genes, then the name.

A33O_06772; A33O_06762; A33O_06757; mtnK; mtnA; GCA_001696575_02809; GCA_001696575_02810; A33O_15768; A33O_15773; A33O_15778; GCA_001696575_02814; A33O_20335; GCA_001696575_03631; GCA_001696575_03632; GCA_001696575_03633; GCA_001696575_03634; GCA_001696575_03635; GCA_001696575_03636; A33O_03123; A33O_03118; A33O_03113; A33O_02738; GCA_001696575_03820; A33O_02723; A33O_02718 -> Mixed, incl. Pentose transmembrane transport, and Periplasmic binding protein domain
GCA_001696575_02809; GCA_001696575_02810; A33O_15768; A33O_15773; A33O_15778; GCA_001696575_02814; A33O_20335; GCA_001696575_03631; GCA_001696575_03632; GCA_001696575_03633; GCA_001696575_03634; GCA_001696575_03635; GCA_001696575_03636; A33O_03123; A33O_03118; A33O_03113; A33O_02738; GCA_001696575_03820; A33O_02723; A33O_02718 -> Mixed, incl. Pentose transmembrane transport, and Branched-chain amino acid transport system / permease component
GCA_001696575_02809; GCA_001696575_02810; A33O_15768; A33O_15773; A33O_15778; GCA_001696575_02814; A33O_03123; A33O_03118; A33O_03113; A33O_02738; GCA_001696575_03820; A33O_02723; A33O_02718 -> Mixed, incl. Pentose transmembrane transport, and Periplasmic binding protein
A33O_03123; A33O_03118; A33O_03113; A33O_02738; GCA_001696575_03820; A33O_02723; A33O_02718 -> Mixed, incl. Periplasmic binding protein, and Pentose transmembrane transport
GCA_001696575_02809; GCA_001696575_02810; A33O_15768; A33O_15773; A33O_15778 -> Mixed, incl. ABC-type D-ribose transporter activity, and LacI-type HTH domain
GCA_001696575_00065; GCA_001696575_00112; A33O_05970; GCA_001696575_02785; A33O_08356; A33O_08306 -> Helix_turn_helix, mercury resistance
GCA_001696575_03631; GCA_001696575_03632; GCA_001696575_03633; GCA_001696575_03634; GCA_001696575_03635; GCA_001696575_03636 -> Mixed, incl. Phosphomethylpyrimidine kinase, and ABC-type D-ribose transporter activity
A33O_06772; A33O_06762; A33O_06757; mtnK; mtnA -> S-adenosylmethionine cycle, and Periplasmic binding protein
GCA_001696575_01510; GCA_001696575_01511; GCA_001696575_01512; GCA_001696575_01513; GCA_001696575_01514 -> Mixed, incl. ABC-type D-ribose transporter activity, and Oxidoreductase family, C-terminal alpha/beta domain
A33O_03338; rbsA; A33O_03328; A33O_03323; A33O_03318; A33O_03313; A33O_03308; A33O_03303; A33O_03298; A33O_03293 -> Fructose and mannose metabolism, and Zinc chaperone CobW-like, C-terminal
A33O_03318; A33O_03313; A33O_03308; A33O_03303; A33O_03298 -> Mixed, incl. Aldo-keto reductase, and Lignin catabolic process
GCA_001696575_00183; A33O_06777; GCA_001696575_02103; A33O_03418; A33O_02713 -> Class II Aldolase and Adducin N-terminal domain, and FGGY family of carbohydrate kinases, C-terminal domain
GCA_001696575_03746; GCA_001696575_03747; GCA_001696575_03748; GCA_001696575_03749; A33O_03128; A33O_03108; A33O_02788; A33O_02783; A33O_02778; A33O_02773; A33O_02763; A33O_02758; A33O_02753; A33O_02748 -> Mixed, incl. Inositol phosphate metabolism, and Reductase C-terminal
A33O_02783; A33O_02773; A33O_02763; A33O_02758; A33O_02748 -> Inositol metabolic process, and Gfo/Idh/MocA-like oxidoreductase, C-terminal
GCA_001696575_03746; GCA_001696575_03747; GCA_001696575_03748; GCA_001696575_03749; A33O_03128 -> Mixed, incl. Reductase C-terminal, and Fatty acid desaturase
A33O_17979; A33O_17974; A33O_17969; A33O_17964; A33O_06742; A33O_06737; A33O_06732; A33O_06727; A33O_06717; A33O_06712; A33O_06707; A33O_06702; A33O_06697; A33O_06692; A33O_22020; GCA_001696575_02244; A33O_22035; A33O_11375 -> Mixed, incl. ABC transporter substrate-binding protein PnrA-like, and Branched-chain amino acid transport system / permease component
A33O_17979; A33O_17974; A33O_17969; A33O_17964; A33O_22020; GCA_001696575_02244; A33O_22035; A33O_11375 -> Mixed, incl. ABC transporter substrate-binding protein PnrA-like, and ABC transporter
A33O_06742; A33O_06737; A33O_06732; A33O_06727; A33O_06717 -> Mixed, incl. Purine nucleoside phosphorylase, and Guanine catabolic process
GCA_001696575_00185; GCA_001696575_00186; A33O_10513; A33O_12089; A33O_12104; A33O_06782; A33O_12889; A33O_12894; A33O_12899; GCA_001696575_02072; A33O_13588; A33O_13593; A33O_23279; A33O_17254; srlA; srlE; A33O_17239; A33O_17234; A33O_17229; A33O_08161; A33O_22989; A33O_13980; A33O_13970; GCA_001696575_03598; A33O_13950; A33O_13945; A33O_13940; A33O_13935; A33O_13930; A33O_23349 -> Mixed, incl. Carbohydrate import across plasma membrane, and Putative sugar-binding domain
A33O_06782; A33O_12889; A33O_12894; A33O_12899; GCA_001696575_02072; A33O_13588; A33O_13593; A33O_23279; A33O_17254; srlA; srlE; A33O_17239; A33O_17234; A33O_17229; A33O_08161; A33O_22989; A33O_23349 -> Carbohydrate import across plasma membrane, and Putative sugar-binding domain
A33O_12889; A33O_12894; A33O_12899; GCA_001696575_02072; A33O_23279; A33O_17254; srlA; srlE; A33O_17239; A33O_17229 -> Carbohydrate import across plasma membrane, and This domain family includes a range of different proteins. Such as antifreeze proteins and flagellar FlgA proteins, and CpaB pilus proteins.
A33O_23279; A33O_17254; srlA; srlE; A33O_17239 -> Carbohydrate import across plasma membrane
A33O_13588; A33O_13593; A33O_17234; A33O_08161; A33O_23349 -> Carbohydrate import across plasma membrane
A33O_13980; A33O_13970; GCA_001696575_03598; A33O_13950; A33O_13945; A33O_13940; A33O_13935; A33O_13930 -> Mixed, incl. NAD dependent epimerase/dehydratase family, and Class II aldolase/adducin N-terminal
A33O_05605; A33O_05610; A33O_05620; GCA_001696575_04105; A33O_05635 -> Mixed, incl. Lignin catabolic process, and ABC transporter C-terminal domain
A33O_04638; A33O_04643; A33O_04648; GCA_001696575_00290; A33O_08446; A33O_08441; A33O_08411; A33O_08406; GCA_001696575_00647; A33O_12604; A33O_01260; A33O_01255; A33O_01250; A33O_01245; A33O_01240; A33O_01135; A33O_01130; A33O_01125; A33O_01120; A33O_01115; A33O_22564; A33O_22559; A33O_19604; A33O_19599; A33O_19594; A33O_19589; A33O_19584; A33O_19579; A33O_19564; A33O_19559; A33O_19554; A33O_00245; A33O_00250; hmuV; A33O_00695; A33O_00700; A33O_00705; A33O_00710; A33O_00715; A33O_00720; A33O_00725; A33O_00730; A33O_00735; A33O_00740; GCA_001696575_03687; A33O_03428; A33O_10134; A33O_10129; A33O_10124; A33O_10119; A33O_10044; A33O_10039 -> Mixed, incl. ABC transporter, permease protein, BtuC-like, and Periplasmic binding protein
A33O_04638; A33O_04643; A33O_04648; GCA_001696575_00290; A33O_08446; A33O_08441; A33O_08411; A33O_08406; GCA_001696575_00647; A33O_12604; A33O_01260; A33O_01255; A33O_01250; A33O_01245; A33O_01240; A33O_01135; A33O_01130; A33O_01125; A33O_01120; A33O_01115; A33O_22564; A33O_22559; A33O_19564; A33O_19559; A33O_19554; hmuV; A33O_00695; A33O_00700; A33O_00705; A33O_00710; A33O_00715; A33O_00720; A33O_00725; A33O_00730; A33O_00735; A33O_00740; GCA_001696575_03687; A33O_03428; A33O_10134; A33O_10129; A33O_10124; A33O_10119 -> Mixed, incl. ABC transporter, permease protein, BtuC-like, and Periplasmic binding protein
A33O_04638; A33O_04643; A33O_04648; GCA_001696575_00290; A33O_01260; A33O_01255; A33O_01250; A33O_01245; A33O_01240; A33O_01135; A33O_01130; A33O_01125; A33O_01120; A33O_01115; A33O_19564; A33O_19559; A33O_19554; hmuV; A33O_00695; A33O_00700; A33O_00705; A33O_00710; A33O_00715; A33O_00720; A33O_00725; A33O_00730; A33O_00735; A33O_00740 -> Mixed, incl. ABC transporter, permease protein, BtuC-like, and Periplasmic binding protein
A33O_04638; A33O_04643; A33O_04648; GCA_001696575_00290; A33O_01260; A33O_01255; A33O_01250; A33O_01245; A33O_01240; A33O_19564; A33O_19559; A33O_19554; hmuV; A33O_00695; A33O_00700; A33O_00705; A33O_00710; A33O_00715; A33O_00720; A33O_00725; A33O_00730; A33O_00735; A33O_00740 -> Mixed, incl. Periplasmic binding protein, and ABC transporter, permease protein, BtuC-like
A33O_04638; A33O_04643; A33O_04648; GCA_001696575_00290; A33O_01260; A33O_01255; A33O_01250; A33O_01245; A33O_01240; A33O_19564; A33O_19559; A33O_19554 -> Mixed, incl. Periplasmic binding protein, and ABC transporter, permease protein, BtuC-like
A33O_04638; A33O_04643; A33O_04648; GCA_001696575_00290; A33O_19564; A33O_19559; A33O_19554 -> Mixed, incl. Periplasmic binding protein, and ABC transporter, permease protein, BtuC-like
A33O_01260; A33O_01255; A33O_01250; A33O_01245; A33O_01240 -> Iron ion transmembrane transport, and ABC transporter, permease protein, BtuC-like
hmuV; A33O_00695; A33O_00700; A33O_00705; A33O_00710; A33O_00715; A33O_00720; A33O_00725; A33O_00730; A33O_00735; A33O_00740 -> Mixed, incl. Biopolymer transport protein ExbD/TolR, and Iron ion homeostasis
A33O_00720; A33O_00725; A33O_00730; A33O_00735; A33O_00740 -> Biopolymer transport protein ExbD/TolR, and Energy transducer activity
hmuV; A33O_00695; A33O_00700; A33O_00705; A33O_00710 -> Iron ion homeostasis, and ABC transporter, permease protein, BtuC-like
A33O_01135; A33O_01130; A33O_01125; A33O_01120; A33O_01115 -> ABC transporter, permease protein, BtuC-like, and Periplasmic binding protein
A33O_08446; A33O_08441; A33O_08411; A33O_08406; GCA_001696575_00647; A33O_12604; A33O_22564; A33O_22559; A33O_10134; A33O_10129; A33O_10124; A33O_10119 -> Mixed, incl. Imelysin, and Peptidase S58, DmpA
A33O_12604; A33O_22564; A33O_22559; A33O_10134; A33O_10129; A33O_10124; A33O_10119 -> Mixed, incl. Imelysin, and Peptidase S58, DmpA
A33O_08446; A33O_08441; A33O_08411; A33O_08406; GCA_001696575_00647 -> Mixed, incl. Drug resistance transporter Bcr/CmlA subfamily, and 3-hydroxyisobutyrate dehydrogenase-related, conserved site
A33O_19604; A33O_19599; A33O_19594; A33O_19589; A33O_19584; A33O_19579; A33O_00245; A33O_00250; A33O_10044; A33O_10039 -> Mixed, incl. Small Multidrug Resistance protein, and Aerobic electron transport chain
